# RNA processing > pre-mRNA splicing > spliceosome-associated non-snRNP factor activities > splicing factor (RS31/40/41)

Organism: Chlamydomonas reinhardtii
Source: MapMan bin assignment (PLAZA 5.0)

Genes assigned to this bin (2):
- CHLRE_12g518772v5 (uncharacterized protein)
- CHLRE_16g674250v5 (uncharacterized protein)

Identifier: 16.2.6.3
Parent bin: RNA processing > pre-mRNA splicing > spliceosome-associated non-snRNP factor activities
